EMBL GEMs Microbacterium trichothecenolyticum DSM 8608: Oxidative Phosphorylation
Organism: Microbacterium trichothecenolyticum DSM 8608
19 reactions and 30 genes.
The model file names no subsystems; reactions are grouped by the subsystem or pathway that their identifiers have in BiGG, VMH, KEGG or MetaCyc, so a group may be only a fragment of its pathway.

1. Calcium transport via ABC system (CA2abc), EC 3.6.3.8
   ATP [cytosol] + H2O [cytosol] + Calcium [extracellular space] -> ADP [cytosol] + Calcium [cytosol] + H+ [cytosol] + Phosphate [cytosol]
   Genes: WP_045300738.1

2. Glucose dehydrogenase (ubiquinone-8 as acceptor) (periplasm) (GLCDpp)
   Ubiquinone-8 [cytosol] + D-Glucose [periplasm] + H2O [periplasm] -> Ubiquinol-8 [cytosol] + D-Gluconate [periplasm] + H+ [periplasm]
   Genes: WP_045302725.1

3. L-Lactate dehydrogenase (ubiquinone) (L_LACD2), EC 1.1.2.3
   L-Lactate + Ubiquinone-8 -> Pyruvate + Ubiquinol-8  (cytosol)
   Genes: WP_045298020.1 or WP_045298536.1

4. Pyruvate oxidase (POX)
   H2O + Pyruvate + Ubiquinone-8 -> Acetate + CO2 + Ubiquinol-8  (cytosol)
   Genes: WP_045299429.1

5. NADH dehydrogenase (ubiquinone-8 ) (NADH5)
   H+ + NADH + Ubiquinone-8 -> NAD+ + Ubiquinol-8  (cytosol)
   Genes: WP_045296808.1

6. NADH dehydrogenase (demethylmenaquinone-8 & 0 protons) (NADH9)
   2-Demethylmenaquinone 8 + H+ + NADH -> 2-Demethylmenaquinol 8 + NAD+  (cytosol)
   Genes: WP_045296808.1

7. NADPH Quinone Reductase (Ubiquinone-8) (NADPHQR2)
   H+ + NADPH + Ubiquinone-8 -> NADP+ + Ubiquinol-8  (cytosol)
   Genes: WP_045297135.1

8. NAD transhydrogenase (NADTRHD), EC 1.6.1.3
   NAD+ + NADPH -> NADH + NADP+  (cytosol)
   Genes: (WP_045298273.1 and WP_045298275.1) or (WP_045298273.1 and WP_045299468.1)

9. Nitrate reductase (Ubiquinol-8) (NO3R1)
   2 H+ [cytosol] + Nitrate [cytosol] + Ubiquinol-8 [cytosol] -> H2O [cytosol] + Nitrite [cytosol] + Ubiquinone-8 [cytosol] + 2 H+ [extracellular space]
   Genes: WP_045298046.1 and WP_045298048.1 and WP_045298050.1 and WP_045298052.1

10. Nitrite Reductase (NADH) (NTRIR2x), EC 1.7.1.4
   5 H+ + 3 NADH + Nitrite -> 2 H2O + 3 NAD+ + Ammonium  (cytosol)
   Genes: WP_045297895.1 and WP_045298001.1 and WP_084695585.1

11. QRr
   H+ + NADPH + Ubiquinone -> NADP+ + Ubiquinol  (cytosol)
   Genes: WP_045299444.1

12. NAD(P) transhydrogenase (THD2), EC 1.6.1.1
   NADH [cytosol] + NADP+ [cytosol] + 2 H+ [extracellular space] -> 2 H+ [cytosol] + NAD+ [cytosol] + NADPH [cytosol]
   Genes: WP_045298273.1 and WP_045299468.1

13. NAD(P) transhydrogenase (periplasm) (THD2pp), EC 1.6.1.1
   NADH [cytosol] + NADP+ [cytosol] + 2 H+ [periplasm] -> 2 H+ [cytosol] + NAD+ [cytosol] + NADPH [cytosol]
   Genes: (WP_045298273.1 and WP_045298275.1) or (WP_045298273.1 and WP_045299468.1)

14. Thioredoxin reductase (NADPH) (TRDR), EC 1.8.1.9
   H+ + NADPH + Oxidized thioredoxin -> NADP+ + Reduced thioredoxin  (cytosol)
   Genes: WP_045297874.1 or WP_045299418.1 or WP_045300207.1 or WP_045301790.1 or WP_045301942.1

15. CYO1a
   2 H+ [cytosol] + 2 Ferricytochrome c [cytosol] + Ubiquinol [cytosol] -> 2 H+ [extracellular space] + 2 Ferrocytochrome c C42H53FeN8O6S2 [cytosol] + Ubiquinone [cytosol]
   Genes: WP_045298918.1 and WP_045298920.1 and WP_045298922.1

16. CYO1b
   0.5 O2 + 2 Ferrocytochrome c C42H53FeN8O6S2 -> H2O + 2 Ferricytochrome c  (cytosol)
   Genes: WP_045298823.1 and WP_045298916.1 and WP_045298929.1 and WP_045298931.1

17. L-Lactate dehydrogenase (menaquinone) (L_LACD3), EC 1.1.2.3
   L-Lactate + Menaquinone 8 -> Menaquinol 8 + Pyruvate  (cytosol)
   Genes: WP_045298020.1 or WP_045298536.1

18. Nitrate reductase (Menaquinol-8) (NO3R2)
   2 H+ [cytosol] + Menaquinol 8 [cytosol] + Nitrate [cytosol] -> H2O [cytosol] + Menaquinone 8 [cytosol] + Nitrite [cytosol] + 2 H+ [extracellular space]
   Genes: WP_045298046.1 and WP_045298048.1 and WP_045298050.1 and WP_045298052.1

19. NADH dehydrogenase (menaquinone-8 & 0 protons) (NADH10)
   H+ + Menaquinone 8 + NADH -> Menaquinol 8 + NAD+  (cytosol)
   Genes: WP_045296808.1